Organism: marine gamma proteobacterium HTCC2143. Proteins placed by automatic annotation (unreviewed entries).

Sub-pathway: FMN from riboflavin (ATP route)
Step 1 of 1: riboflavin kinase (EC 2.7.1.26); FAD synthase (EC 2.7.7.2). Genes: GP2143_10367 (A0YDW0)
  riboflavin + ATP = FMN + ADP + H(+) [RHEA:14357]
  FMN + ATP + H(+) = FAD + diphosphate [RHEA:17237]

Pathway: FMN biosynthesis (cofactor biosynthesis) in marine gamma proteobacterium HTCC2143.
